Organism: Sedimentitalea arenosa. Proteins placed by automatic annotation (unreviewed entries).

Other members. Genes: lspA (JF290_14975, A0A8J7ILQ0)

Pathway: lipoprotein biosynthesis (signal peptide cleavage) (protein modification) in Sedimentitalea arenosa.
